Organism: Aegilops tauschii
Source: MapMan bin assignment (PLAZA 5.0)

Genes assigned to this bin (2):
- AET2Gv20420900
- AET7Gv20768200

MapMan bin: Protein modification > phosphorylation > TKL protein kinase superfamily > protein kinase (LRR-I)
Identifier: 18.4.1.1
Parent bin: Protein modification > phosphorylation > TKL protein kinase superfamily
